A KEGG organism pathway
Organism: Bathymodiolus thermophilus thioautotrophic gill symbiont (Prokaryotes > Bacteria > other Gammaproteobacteria > unclassified Gammaproteobacteria)
Derived from the reference map by orthology, which does not show that the pathway is active here.

Reaction sequence 1:
(1) Phosphatidate => CDP-diacylglycerol. CTP + Phosphatidate <=> Diphosphate + CDP-diacylglycerol (R01799, EC 2.7.7.41). Catalysed by phosphatidate cytidylyltransferase: MS2017_0068.
(2) CDP-diacylglycerol => Phosphatidylserine. CDP-diacylglycerol + L-Serine <=> CMP + Phosphatidylserine (R01800, EC 2.7.8.8). Catalysed by CDP-diacylglycerol---serine O-phosphatidyltransferase: MS2017_0874, MS2017_0969.
(3) Phosphatidylserine => Phosphatidylethanolamine. Phosphatidylserine <=> Phosphatidylethanolamine + CO2 (R02055, EC 4.1.1.65). Catalysed by phosphatidylserine decarboxylase: MS2017_1523.

Further reactions:
* 1,2-Diacyl-sn-glycerol => Phosphatidate. ATP + 1,2-Diacyl-sn-glycerol <=> ADP + Phosphatidate (R02240, EC 2.7.1.107). Catalysed by diacylglycerol kinase (ATP): MS2017_0190.
* sn-Glycerol 3-phosphate <=> Glycerone phosphate. sn-Glycerol 3-phosphate + NAD+ <=> Glycerone phosphate + NADH + H+ (R00842, EC 1.1.1.94). Catalysed by glycerol-3-phosphate dehydrogenase (NAD(P)+): MS2017_0280.
* 1-Acyl-sn-glycerol 3-phosphate => Phosphatidate. Phosphatidate + CoA <=> 1-Acyl-sn-glycerol 3-phosphate + Acyl-CoA (R02241, EC 2.3.1.51). Catalysed by 1-acyl-sn-glycerol-3-phosphate acyltransferase: MS2017_1222.
* sn-Glycerol 3-phosphate <=> Glycerone phosphate. sn-Glycerol 3-phosphate + NADP+ <=> Glycerone phosphate + NADPH + H+ (R00844, EC 1.1.1.94). Catalysed by glycerol-3-phosphate dehydrogenase (NAD(P)+): MS2017_0280.
* sn-Glycerol 3-phosphate => CDP-glycerol. CTP + sn-Glycerol 3-phosphate <=> Diphosphate + CDP-glycerol (R00856, EC 2.7.7.39). Catalysed by glycerol-3-phosphate cytidylyltransferase: MS2017_0968.
* sn-Glycerol 3-phosphate => 1-Acyl-sn-glycerol 3-phosphate. Acyl phosphate + sn-Glycerol 3-phosphate <=> 1-Acyl-sn-glycerol 3-phosphate + Orthophosphate (R12241, EC 2.3.1.275). Catalysed by acyl phosphate:glycerol-3-phosphate acyltransferase: MS2017_0238.
* CDP-diacylglycerol => Phosphatidylglycerophosphate. CDP-diacylglycerol + sn-Glycerol 3-phosphate <=> CMP + Phosphatidylglycerophosphate (R01801, EC 2.7.8.5). Catalysed by CDP-diacylglycerol---glycerol-3-phosphate 3-phosphatidyltransferase: MS2017_1872.
* CDP-diacylglycerol + Phosphatidylglycerol => Cardiolipin. Phosphatidylglycerol + CDP-diacylglycerol <=> Cardiolipin + CMP (R02030, EC 2.7.8.41). Catalysed by cardiolipin synthase (CMP-forming): MS2017_0394.

Name of this pathway: Glycerophospholipid metabolism - Bathymodiolus thermophilus thioautotrophic gill symbiont
KEGG pathway bthg00564
Class: Metabolism > Lipid metabolism

Modules complete in this genome:
* Phosphatidylethanolamine (PE) biosynthesis, PA => PS => PE (M00093)
